EMBL GEMs Acinetobacter defluvii WCHA30: Inorganic Ion Transport and Metabolism
Organism: Acinetobacter defluvii WCHA30
39 reactions and 23 genes.
The model file names no subsystems; reactions are grouped by the subsystem or pathway that their identifiers have in BiGG, VMH, KEGG or MetaCyc, so a group may be only a fragment of its pathway.

reaction | equation | compartment | EC | gene rule | PMID
Calcium / sodium antiporter (1:1) | Calcium [cytosol] + Sodium [periplasm] <=> Sodium [cytosol] + Calcium [periplasm] | several | - | - | -
Chloride transport out via proton antiport (2:1) (periplasm) | H+ [cytosol] + 2 Chloride [periplasm] => 2 Chloride [cytosol] + H+ [periplasm] | several | - | - | -
Cuprous Oxidase (Cu+1) | 4 Cu+ + 4 H+ + O2 => 4 Cu2+ + 2 H2O | periplasm | 1.16.3 | WP_065994210.1 | -
Copper transport in via permease (no H+) | Cu2+ [periplasm] => Cu2+ [cytosol] | several | - | - | -
FMNH2-dependent monooxygenase | Reduced FMN + Isethionic acid + O2 => FMN + Glycolaldehyde + H+ + H2O + Sulfite | cytosol | 1.14.14.5 | WP_065994547.1 | -
FMNH2-dependent monooxygenase (methanesulfonate) | Reduced FMN + Methanesulfonate + O2 => Formaldehyde + FMN + H+ + H2O + Sulfite | cytosol | 1.14.14.5 | WP_065994547.1 | -
FMNH2-dependent monooxygenase (ethanesulfonate) | Ethanesulfonate + Reduced FMN + O2 => Acetaldehyde + FMN + H+ + H2O + Sulfite | cytosol | - | WP_065994547.1 | -
FMNH2-dependent monooxygenase (butanesulfonate) | Butanesulfonate + Reduced FMN + O2 => Butanal + FMN + H+ + H2O + Sulfite | cytosol | 1.14.14.5 | WP_065994547.1 | -
FMNH2-dependent monooxygenase (sulfoacetate) | Reduced FMN + O2 + Sulfoacetate => FMN + Glyoxylate + H+ + H2O + Sulfite | cytosol | - | WP_065994547.1 | -
Fe-enterobactin transport via ABC system (periplasm) | ATP [cytosol] + H2O [cytosol] + Fe-enterobactin [periplasm] => ADP [cytosol] + Fe-enterobactin [cytosol] + H+ [cytosol] + Phosphate [cytosol] | several | 3.6.3.34 | - | -
Fe-enterobactin reduction (Fe(III)-unloading) | FADH2 + 2 Fe-enterobactin => 2 Enterochelin + FAD + 2 Fe2+ + 2 H+ | cytosol | - | - | -
Iron (Fe+2) transport out via proton antiport (periplasm) | Fe2+ [cytosol] + H+ [periplasm] => H+ [cytosol] + Fe2+ [periplasm] | several | - | WP_065993383.1 | -
Iron (II) transport via ABC system (periplasm) | ATP [cytosol] + H2O [cytosol] + Fe2+ [periplasm] => ADP [cytosol] + Fe2+ [cytosol] + H+ [cytosol] + Phosphate [cytosol] | several | - | WP_065994575.1 | -
Ferroxidase | 4 Fe2+ + 4 H+ + O2 => 4 Fe3+ + 2 H2O | periplasm | 1.16.3.1 | WP_065994210.1 | -
Enterochelin transport (secretion periplasm) | Enterochelin [periplasm] + H+ [periplasm] => H+ [cytosol] + Enterochelin [extracellular space] | several | - | - | -
Magnesium (+2) transport in via diffusion | Magnesium [periplasm] => Magnesium [cytosol] | several | - | WP_065994074.1 | -
Magnesium (Mg+2) ABC transporter (ubtake, periplasm) | ATP [cytosol] + H2O [cytosol] + Magnesium [periplasm] => ADP [cytosol] + H+ [cytosol] + Magnesium [cytosol] + Phosphate [cytosol] | several | 3.6.3.2 | WP_065995251.1 | -
Manganese (Mn+2) transport out via proton antiport (periplasm) | Mn2+ [cytosol] + H+ [periplasm] => H+ [cytosol] + Mn2+ [periplasm] | several | - | WP_065993383.1 or WP_065993819.1 or WP_065995224.1 | -
Molybdate transport via ABC system (periplasm) | ATP [cytosol] + H2O [cytosol] + Molybdate [periplasm] => ADP [cytosol] + H+ [cytosol] + Molybdate [cytosol] + Phosphate [cytosol] | several | 3.6.3.29 | WP_065993815.1 and WP_065994909.1 and WP_065994910.1 and WP_065994911.1 | -
Sodium transport out via proton antiport (cytoplasm to periplasm) | Sodium [cytosol] + H+ [periplasm] => H+ [cytosol] + Sodium [periplasm] | several | - | WP_065993738.1 or WP_065995349.1 | -
Ammonia reversible transport (periplasm) | Ammonium [periplasm] <=> Ammonium [cytosol] | several | - | WP_065995121.1 (can also be spontaneous) | -
NO transport (diffusion) | Nitric oxide [periplasm] <=> Nitric oxide [cytosol] | several | - | none (spontaneous) | -
O2 transport via diffusion (periplasm) | O2 [periplasm] <=> O2 [cytosol] | several | - | none (spontaneous) | -
Phosphate reversible transport via symport (periplasm) | H+ [periplasm] + Phosphate [periplasm] <=> H+ [cytosol] + Phosphate [cytosol] | several | - | WP_065993613.1 | -
Salmochelin S4 Fe III transport via ABC system periplasm | ATP [cytosol] + H2O [cytosol] + Salmochelin-S4-Fe-III [periplasm] => ADP [cytosol] + H+ [cytosol] + Phosphate [cytosol] + Salmochelin-S4-Fe-III [cytosol] | several | - | - | -
Salmochelin S4 Fe III reduction Fe III unloading | Reduced FMN + 2 Salmochelin-S4-Fe-III => 2 Fe2+ + FMN + 2 H+ + 2 Salmochelin-S4 | cytosol | - | - | -
Salmochelin S4 transport secretion periplasm | H+ [periplasm] + Salmochelin-S4 [periplasm] => H+ [cytosol] + Salmochelin-S4 [extracellular space] | several | - | - | -
Sulfate transport via ABC system (periplasm) | ATP [cytosol] + H2O [cytosol] + Sulfate [periplasm] => ADP [cytosol] + H+ [cytosol] + Phosphate [cytosol] + Sulfate [cytosol] | several | 3.6.3.25 | (WP_065993815.1 and WP_065994909.1 and WP_065994910.1 and WP_065994911.1) or (WP_065994909.1 and WP_065994910.1 and WP_065994911.1 and WP_065994958.1) | -
Thiosulfate transport via ABC system (periplasm) | ATP [cytosol] + H2O [cytosol] + Thiosulfate [periplasm] => ADP [cytosol] + H+ [cytosol] + Phosphate [cytosol] + Thiosulfate [cytosol] | several | 3.6.3.25 | (WP_065993815.1 and WP_065994909.1 and WP_065994910.1 and WP_065994911.1) or (WP_065994909.1 and WP_065994910.1 and WP_065994911.1 and WP_065994958.1) | -
Cadmium (Cd+2) transport out via proton antiport (periplasm) | Cadmium [cytosol] + H+ [periplasm] => H+ [cytosol] + Cadmium [periplasm] | several | - | WP_065993383.1 or WP_065993819.1 or WP_065995224.1 | -
Cadmium (+2) transport in via permease (no H+) | Cadmium [periplasm] => Cadmium [cytosol] | several | - | - | -
Cobalt (Co+2) transport out via proton antiport (periplasm) | Co2+ [cytosol] + H+ [periplasm] => H+ [cytosol] + Co2+ [periplasm] | several | - | WP_065993383.1 or WP_065993819.1 or WP_065995224.1 | -
Cobalt transport in via permease (no H+) | Co2+ [periplasm] => Co2+ [cytosol] | several | - | WP_065994074.1 | -
Potassium transport in via proton symport (periplasm) | H+ [periplasm] + Potassium [periplasm] => H+ [cytosol] + Potassium [cytosol] | several | - | WP_065993214.1 | -
Potassium transport out via proton antiport (periplasm) | Potassium [cytosol] + H+ [periplasm] => H+ [cytosol] + Potassium [periplasm] | several | - | WP_065993435.1 or WP_065993738.1 or WP_065994027.1 | -
Nickle (Ni+2) transport out via proton antiport (periplasm) | Nickel [cytosol] + H+ [periplasm] => H+ [cytosol] + Nickel [periplasm] | several | - | WP_065993383.1 or WP_065993819.1 or WP_065995224.1 | -
Nickel (+2) transport in via permease (no H+) | Nickel [periplasm] => Nickel [cytosol] | several | - | WP_065994074.1 | -
Zinc (Zn+2) transport out via proton antiport (periplasm) | Zinc [cytosol] + H+ [periplasm] => H+ [cytosol] + Zinc [periplasm] | several | - | WP_065993383.1 or WP_065993819.1 or WP_065995224.1 | -
Zinc (Zn+2) transport via ABC system (periplasm) | ATP [cytosol] + H2O [cytosol] + Zinc [periplasm] => ADP [cytosol] + H+ [cytosol] + Phosphate [cytosol] + Zinc [cytosol] | several | 3.6.3.5 | WP_065993261.1 and WP_065993262.1 and WP_065993264.1 | -

Genes: WP_065993383.1, WP_065993819.1, WP_065995224.1, WP_065994074.1, WP_065994210.1, WP_065994547.1, WP_065994575.1, WP_065993214.1, WP_065993435.1, WP_065993738.1, WP_065994027.1, WP_065995251.1, WP_065993815.1, WP_065994909.1, WP_065994910.1, WP_065994911.1, WP_065995349.1, WP_065995121.1, WP_065993613.1, WP_065994958.1, WP_065993261.1, WP_065993262.1, WP_065993264.1